A KEGG organism pathway
Organism: Spiroplasma mirum ATCC 29335 SMCA (Prokaryotes > Bacteria > Mycoplasmatota > Spiroplasma)
Genes are placed on KEGG's reference pathway by orthology. The organism may not use every step.

[Genes]
* P344_07095: hypothetical protein [K03217]
* P344_02905: hypothetical protein [K12257]
* P344_00645: preprotein translocase subunit SecG [K03075]
* P344_01775: preprotein translocase subunit SecY [K03076]
* secA (P344_06065): preprotein translocase subunit SecA [K03070; EC 7.4.2.8]
* P344_00715: cell division protein FtsY [K03110]
* P344_04980: signal recognition particle protein Srp54 [K03106; EC 3.6.5.4]

Name of this pathway: Quorum sensing - Spiroplasma mirum ATCC 29335 SMCA
KEGG pathway smia02024
Class: Cellular Processes > Cellular community - prokaryotes
